Pathway: Naphthalene degradation - Paenibacillus mucilaginosus KNP414
KEGG pathway pms00626
Organism: Paenibacillus mucilaginosus KNP414 (Prokaryotes > Bacteria > Bacilli > Paenibacillus)
Genes are placed on KEGG's reference pathway by orthology. The organism may not use every step.
Class: Metabolism > Xenobiotics biodegradation and metabolism

Reactions
  1-Hydroxymethylnaphthalene => 1-Naphthaldehyde. 1-Hydroxymethylnaphthalene + NAD+ <=> 1-Naphthaldehyde + NADH + H+ (R06917, EC 1.1.1.1). Catalysed by S-(hydroxymethyl)glutathione dehydrogenase / alcohol dehydrogenase: adhB (KNP414_00819), adhB3 (KNP414_05608), adhB2 (KNP414_05429); acetaldehyde dehydrogenase / alcohol dehydrogenase: adh2 (KNP414_01428).
  (2-Naphthyl)methanol => 2-Naphthaldehyde. (2-Naphthyl)methanol + NAD+ <=> 2-Naphthaldehyde + NADH + H+ (R06927, EC 1.1.1.1). Catalysed by S-(hydroxymethyl)glutathione dehydrogenase / alcohol dehydrogenase: adhB, adhB3, adhB2; acetaldehyde dehydrogenase / alcohol dehydrogenase: adh2.
